MapMan bin: Secondary metabolism > terpenoids > mevalonate pathway > isopentenyl diphosphate isomerase
Species: Quercus lobata
Database: MapMan bin assignment (PLAZA 5.0)
Identifier: 9.1.1.7
Parent bin: Secondary metabolism > terpenoids > mevalonate pathway

Genes assigned to this bin (1):
- LOC115955844 (isopentenyl-diphosphate Delta-isomerase I)
